GMP biosynthesis in Brevibacillus laterosporus

Class: Purine metabolism. Proteins placed by automatic annotation (unreviewed entries).

Sub-pathway: GMP from XMP (L-Gln route)
Step 1 of 1: GMP synthase (glutamine-hydrolyzing) (EC 6.3.5.2). Genes: guaA (EEL30_08660, A0A502I849)
  XMP + L-glutamine + ATP + H2O = GMP + L-glutamate + AMP + diphosphate + 2 H(+) [RHEA:11680]
